Pathway: Integrin signaling - Yamadazyma tenuis
KEGG pathway cten04518
Organism: Yamadazyma tenuis (Eukaryotes > Fungi > Ascomycetes > Pichiomycetes)
Derived from the reference map by orthology, which does not show that the pathway is active here.

## Genes
- CDC42 (90982117): cell division control protein 42 [K04393]
- TOR1 (18248819): phosphatidylinositol kinase-protein kinase tor1 [K07203; EC 2.7.11.1]
